Organism: [Actinomadura] parvosata subsp. kistnae. Proteins placed by automatic annotation (unreviewed entries).

Sub-pathway: phosphatidylethanolamine from CDP-diacylglycerol
Step 2 of 2: phosphatidylserine decarboxylase (EC 4.1.1.65). Genes: psd (BKM31_05330, A0A1U9ZSR9)
  a 1,2-diacyl-sn-glycero-3-phospho-L-serine + H(+) = a 1,2-diacyl-sn-glycero-3-phosphoethanolamine + CO2 [RHEA:20828]

Pathway: phosphatidylethanolamine biosynthesis (phospholipid metabolism) in [Actinomadura] parvosata subsp. kistnae.
